Heme O biosynthesis in Variovorax paradoxus

Class: Porphyrin-containing compound metabolism. Proteins placed by automatic annotation (unreviewed entries).

Sub-pathway: heme O from protoheme
Step 1 of 1: heme o synthase (EC 2.5.1.141). Genes: ctaB (VPARA_40920, A0A0H2M209)
  heme b + (2E,6E)-farnesyl diphosphate + H2O = Fe(II)-heme o + diphosphate [RHEA:28070]
